Lipid metabolism > glycerolipid biosynthesis > phosphatidylserine > base-exchange pathway
Cucumis sativus L., MapMan bin assignment (PLAZA 5.0)

Identifier: 5.2.6.1
Parent bin: Lipid metabolism > glycerolipid biosynthesis > phosphatidylserine
Child terms with annotated genes: Lipid metabolism > glycerolipid biosynthesis > phosphatidylserine > base-exchange pathway > base-exchange-type phosphatidylserine synthase (2)

Lipid metabolism > glycerolipid biosynthesis > phosphatidylserine > base-exchange pathway > base-exchange-type phosphatidylserine synthase (2):
CsaV3_5G028680, CsaV3_5G034740
